Clusters of the STRING functional association network
Organism: Erythranthe guttata

Mixed, incl. Arbuscular mycorrhizal association, and Protein of unknown function DUF3511: A0A022QCI5, A0A022R3D9, A0A022RD48, A0A022RSS1, A0A022S3F8
Flap-structured DNA binding, and Poly-pyrimidine tract binding: A0A022PQM9, A0A022QB04, A0A022QKR4, A0A022QPT2, A0A022QXU4
Mixed, incl. Putative S-adenosyl-L-methionine-dependent methyltransferase, and ZF-HD protein dimerisation region: A0A022PNG3, A0A022PU19, A0A022PVJ5, A0A022PX52, A0A022PXN3, A0A022PZE4, A0A022Q1I8, A0A022Q358, A0A022Q858, A0A022Q8S1, A0A022Q9T8, A0A022QC51, A0A022QCW2, A0A022QDE4, A0A022QDK9, A0A022QFP2, A0A022QG10, A0A022QGW8, A0A022QGZ2, A0A022QIT5, A0A022QJ36, A0A022QJ40, A0A022QJD3, A0A022QQ58, A0A022QQG6, A0A022QQL0, A0A022QVB4, A0A022QWN4, A0A022QXE5, A0A022QXQ7, A0A022QZC4, A0A022QZJ2, A0A022QZQ5, A0A022R0C2, A0A022R179, A0A022R2K6, A0A022R306, A0A022R385, A0A022R4J2, A0A022R4V6, A0A022R551, A0A022R6S8, A0A022R8A9, A0A022RB61, A0A022RBX9, A0A022RGM9, A0A022RHC4, A0A022RHZ4, A0A022RIU9, A0A022RK08, A0A022RTM5, A0A022RTX3, A0A022RVH0, A0A022RXS5, A0A022RZ06, A0A022S046, A0A022S3W9
Mixed, incl. Putative S-adenosyl-L-methionine-dependent methyltransferase, and ZF-HD protein dimerisation region: A0A022PU19, A0A022PVJ5, A0A022PXN3, A0A022PZE4, A0A022Q358, A0A022Q858, A0A022Q8S1, A0A022QC51, A0A022QCW2, A0A022QDE4, A0A022QDK9, A0A022QFP2, A0A022QG10, A0A022QGW8, A0A022QGZ2, A0A022QIT5, A0A022QJ36, A0A022QJ40, A0A022QJD3, A0A022QQ58, A0A022QQG6, A0A022QQL0, A0A022QVB4, A0A022QWN4, A0A022QXE5, A0A022QXQ7, A0A022QZC4, A0A022QZJ2, A0A022QZQ5, A0A022R179, A0A022R2K6, A0A022R306, A0A022R385, A0A022R4J2, A0A022R4V6, A0A022R551, A0A022R6S8, A0A022RB61, A0A022RBX9, A0A022RGM9, A0A022RHC4, A0A022RHZ4, A0A022RIU9, A0A022RK08, A0A022RTM5, A0A022RTX3, A0A022RVH0, A0A022RXS5, A0A022RZ06, A0A022S046
Mixed, incl. Putative S-adenosyl-L-methionine-dependent methyltransferase, and ZF-HD protein dimerisation region: A0A022PU19, A0A022PXN3, A0A022Q358, A0A022Q858, A0A022Q8S1, A0A022QC51, A0A022QCW2, A0A022QDE4, A0A022QDK9, A0A022QFP2, A0A022QG10, A0A022QGW8, A0A022QIT5, A0A022QJ36, A0A022QJ40, A0A022QJD3, A0A022QQ58, A0A022QQG6, A0A022QQL0, A0A022QVB4, A0A022QWN4, A0A022QXE5, A0A022QZC4, A0A022QZJ2, A0A022QZQ5, A0A022R306, A0A022R385, A0A022R4J2, A0A022R4V6, A0A022R6S8, A0A022RB61, A0A022RBX9, A0A022RGM9, A0A022RHC4, A0A022RK08, A0A022RTM5, A0A022RTX3, A0A022RVH0, A0A022RXS5, A0A022RZ06, A0A022S046
Mixed, incl. ZF-HD protein dimerisation region, and Putative S-adenosyl-L-methionine-dependent methyltransferase: A0A022Q8S1, A0A022QC51, A0A022QCW2, A0A022QDE4, A0A022QFP2, A0A022QG10, A0A022QGW8, A0A022QIT5, A0A022QJ40, A0A022QQ58, A0A022QQG6, A0A022QQL0, A0A022QVB4, A0A022QWN4, A0A022QXE5, A0A022QZC4, A0A022QZJ2, A0A022QZQ5, A0A022R385, A0A022R4J2, A0A022R6S8, A0A022RBX9, A0A022RHC4, A0A022RTM5, A0A022RTX3, A0A022RVH0, A0A022RXS5, A0A022RZ06
Mixed, incl. C2 domain, and Transcription factor, TCP: A0A022Q8S1, A0A022QCW2, A0A022QG10, A0A022QGW8, A0A022QIT5, A0A022QQG6, A0A022QQL0, A0A022QZC4, A0A022QZQ5, A0A022R6S8, A0A022RBX9, A0A022RTM5, A0A022RTX3, A0A022RVH0, A0A022RXS5
Mixed, incl. SHI protein family, and Transcription factor, TCP: A0A022Q8S1, A0A022QCW2, A0A022QZC4, A0A022QZQ5, A0A022RBX9, A0A022RTM5, A0A022RVH0, A0A022RXS5
Mixed, incl. C2 domain, and Regulation of epidermal cell division: A0A022QG10, A0A022QGW8, A0A022QIT5, A0A022QQG6, A0A022QQL0, A0A022R6S8
Mixed, incl. FCS-Like Zinc finger 1/2/3, and ZF-HD protein dimerisation region: A0A022QC51, A0A022QDE4, A0A022QFP2, A0A022QJ40, A0A022QQ58, A0A022QVB4, A0A022QWN4, A0A022QXE5, A0A022QZJ2, A0A022R385, A0A022R4J2, A0A022RHC4, A0A022RZ06
Mixed, incl. Methyltransferase domain, and Expansin: A0A022QC51, A0A022QVB4, A0A022QWN4, A0A022QZJ2, A0A022R385, A0A022RHC4
Mixed, incl. FCS-Like Zinc finger 1/2/3, and ZF-HD protein dimerisation region: A0A022QDE4, A0A022QFP2, A0A022QJ40, A0A022QQ58, A0A022QXE5, A0A022RZ06
Mostly uncharacterized, incl. Cystatin, and C2 domain: A0A022PU19, A0A022PXN3, A0A022Q358, A0A022Q858, A0A022QDK9, A0A022QJ36, A0A022QJD3, A0A022R306, A0A022R4V6, A0A022RB61, A0A022RGM9, A0A022RK08, A0A022S046
Mixed, incl. Transport of virus in host, cell to cell, and MAC/Perforin domain: A0A022PU19, A0A022PXN3, A0A022QDK9, A0A022QJ36, A0A022QJD3, A0A022R4V6, A0A022RB61
Serine/threonine-protein PRP4, catalytic domain, and Splicing factor, RBM39-like: A0A022QPW0, A0A022QX70, A0A022R984, A0A022RAR2, A0A022RCL6, A0A022RPK8
Mixed, incl. C2 domain, and FCS-Like Zinc finger 1/2/3: A0A022Q358, A0A022Q858, A0A022R306, A0A022RGM9, A0A022RK08
Mixed, incl. ALOG family, and ZF-HD protein dimerisation region: A0A022PVJ5, A0A022PZE4, A0A022QGZ2, A0A022R179, A0A022R2K6
Mixed, incl. Putative S-adenosyl-L-methionine-dependent methyltransferase, and Homeodomain, ZF-HD class: A0A022PNG3, A0A022PX52, A0A022Q1I8, A0A022Q9T8, A0A022R0C2
Putative S-adenosyl-L-methionine-dependent methyltransferase, and Transcription factor, TCP: A0A022QEZ4, A0A022QKF1, A0A022QTP9, A0A022R5X2, A0A022RI31
Mixed, incl. Transport of virus in host, cell to cell, and Protein SPIRAL1-like: A0A022PN40, A0A022PYD9, A0A022QAK1, A0A022QJD4, A0A022QL10, A0A022RHG8
Mixed, incl. ALOG family, and acyl-CoA binding: A0A022PUB1, A0A022PV55, A0A022QPZ8, A0A022R778, A0A022R935
Mixed, incl. Regulation of spore-bearing organ development, and ELM2 domain: A0A022Q5B9, A0A022QJF6, A0A022QNS7, A0A022QW74, A0A022QZT2, A0A022R692, A0A022RG13, A0A022RYW7
AUX/IAA domain, and Microtubule bundle formation: A0A022PUG5, A0A022QCK6, A0A022QDU5, A0A022R054, A0A022R5F7, A0A022RFU8, A0A022RS87, A0A022S2P3
Mixed, incl. CYC/TB1, R domain, and Transcription factor, TCP: A0A022Q825, A0A022QK79, A0A022QS39, A0A022QVG8, A0A022R1J8, A0A022RKF7
Mixed, incl. BTB/POZ domain-containing protein POB1-like, and Zinc finger protein WIP: A0A022PVS4, A0A022R3X1, A0A022RCT9, A0A022REV7, A0A022RKX5
Mixed, incl. Flowering, and Regulation of secondary cell wall biogenesis: A0A022QDW2, A0A022QI10, A0A022R4P6, A0A022RE50, A0A022RKF6
Mixed, incl. CRS2-associated factor, plant, and Intron splicing facilitator CRS1/CFM2/CFM3: A0A022Q5M3, A0A022QI79, A0A022QL92, A0A022QTT1, A0A022QX92, A0A022QXH9, A0A022QZF8, A0A022R8W3, A0A022RVS0, A0A022RXR4
Mixed, incl. CRS1 / YhbY (CRM) domain, and Ribonuclease III: A0A022Q5M3, A0A022QX92, A0A022QZF8, A0A022R8W3, A0A022RXR4
SNRNP25, ubiquitin-like domain, and U11/U12 snRNP: A0A022PSS0, A0A022PXJ5, A0A022QXW6, A0A022RA90, A0A022RBR1
Mixed, incl. Putative nuclear localisation signal, and Receptor-like protein kinase FERONIA-like: A0A022Q351, A0A022QDN8, A0A022QIF8, A0A022RBL7, A0A022RUK9, A0A022RVZ2
AUX/IAA domain, and Transport inhibitor response 1 domain: A0A022PNW1, A0A022PP32, A0A022PU16, A0A022PX58, A0A022PYS5, A0A022Q0M2, A0A022Q1A2, A0A022Q595, A0A022Q6Q9, A0A022Q7S3, A0A022Q992, A0A022QAP0, A0A022QC71, A0A022QDU6, A0A022QEC6, A0A022QED4, A0A022QED9, A0A022QH07, A0A022QJZ5, A0A022QLZ5, A0A022QPK9, A0A022QQ04, A0A022QU95, A0A022QVC6, A0A022QVG1, A0A022QY70, A0A022QZG4, A0A022R0M3, A0A022R2F4, A0A022R2X8, A0A022R4X4, A0A022R9T6, A0A022RF32, A0A022RLB6, A0A022RQY3, A0A022RQY5, A0A022RTB3, A0A022RTT9, A0A022RXY3, A0A022RZ03, A0A022S0I2, A0A022S2B7, A0A022S5Q2
AUX/IAA domain, and Transport inhibitor response 1 domain: A0A022PNW1, A0A022PX58, A0A022PYS5, A0A022Q0M2, A0A022Q1A2, A0A022Q595, A0A022Q6Q9, A0A022Q7S3, A0A022Q992, A0A022QAP0, A0A022QDU6, A0A022QEC6, A0A022QED4, A0A022QED9, A0A022QH07, A0A022QJZ5, A0A022QLZ5, A0A022QQ04, A0A022QU95, A0A022QVC6, A0A022QVG1, A0A022QY70, A0A022QZG4, A0A022R0M3, A0A022R2F4, A0A022R2X8, A0A022R4X4, A0A022R9T6, A0A022RF32, A0A022RLB6, A0A022RQY3, A0A022RQY5, A0A022RTB3, A0A022RTT9, A0A022RXY3, A0A022S0I2, A0A022S2B7, A0A022S5Q2
AUX/IAA domain, and Transport inhibitor response 1 domain: A0A022PNW1, A0A022PYS5, A0A022Q0M2, A0A022Q1A2, A0A022Q595, A0A022Q6Q9, A0A022Q992, A0A022QAP0, A0A022QDU6, A0A022QED4, A0A022QH07, A0A022QJZ5, A0A022QLZ5, A0A022QQ04, A0A022QU95, A0A022QVC6, A0A022QY70, A0A022QZG4, A0A022R0M3, A0A022R2F4, A0A022R2X8, A0A022R4X4, A0A022R9T6, A0A022RF32, A0A022RLB6, A0A022RQY3, A0A022RQY5, A0A022RTB3, A0A022RTT9, A0A022RXY3, A0A022S0I2, A0A022S2B7, A0A022S5Q2
AUX/IAA domain, and Transport inhibitor response 1 domain: A0A022PNW1, A0A022PYS5, A0A022Q0M2, A0A022Q1A2, A0A022Q6Q9, A0A022QAP0, A0A022QDU6, A0A022QH07, A0A022QJZ5, A0A022QLZ5, A0A022QQ04, A0A022QU95, A0A022QVC6, A0A022QY70, A0A022QZG4, A0A022R0M3, A0A022R2F4, A0A022R2X8, A0A022R4X4, A0A022R9T6, A0A022RF32, A0A022RLB6, A0A022RQY5, A0A022RTT9, A0A022RXY3, A0A022S0I2, A0A022S2B7, A0A022S5Q2
AUX/IAA domain, and Transport inhibitor response 1 domain: A0A022PNW1, A0A022PYS5, A0A022Q0M2, A0A022Q1A2, A0A022QAP0, A0A022QDU6, A0A022QH07, A0A022QJZ5, A0A022QLZ5, A0A022QQ04, A0A022QU95, A0A022R2F4, A0A022R2X8, A0A022R4X4, A0A022R9T6, A0A022RF32, A0A022RLB6, A0A022RQY5, A0A022RTT9, A0A022RXY3, A0A022S0I2, A0A022S2B7, A0A022S5Q2
AUX/IAA domain, and Transport inhibitor response 1 domain: A0A022PYS5, A0A022Q1A2, A0A022QAP0, A0A022QDU6, A0A022QH07, A0A022QJZ5, A0A022QQ04, A0A022QU95, A0A022R2X8, A0A022R4X4, A0A022R9T6, A0A022RF32, A0A022RLB6, A0A022RQY5, A0A022RTT9, A0A022RXY3, A0A022S0I2, A0A022S5Q2
Transport inhibitor response 1 domain, and AUX/IAA protein: A0A022QDU6, A0A022QH07, A0A022RTT9, A0A022RXY3, A0A022S0I2, A0A022S5Q2
AUX/IAA domain: A0A022PYS5, A0A022QAP0, A0A022QQ04, A0A022QU95, A0A022R2X8, A0A022R4X4, A0A022R9T6, A0A022RF32
Mixed, incl. Flowering-promoting factor 1, and Small auxin-up RNA: A0A022PRH1, A0A022PU51, A0A022Q188, A0A022Q2N6, A0A022Q3N2, A0A022Q4L0, A0A022Q656, A0A022Q7J1, A0A022Q8R0, A0A022Q9E7, A0A022QDU3, A0A022QEC3, A0A022QEQ9, A0A022QII6, A0A022QPH1, A0A022QSJ3, A0A022QSU4, A0A022QT22, A0A022QT99, A0A022QTN7, A0A022QUI3, A0A022QUZ4, A0A022QY03, A0A022QYJ9, A0A022QYQ6, A0A022R358, A0A022R3P4, A0A022R3R4, A0A022R3T2, A0A022R6Q4, A0A022R776, A0A022R7W3, A0A022R845, A0A022R8T0, A0A022RBG2, A0A022RC20, A0A022RC46, A0A022RCV5, A0A022RCW5, A0A022RDU7, A0A022REE2, A0A022RFV2, A0A022RIW3, A0A022RJV4, A0A022RK97, A0A022RKJ9, A0A022RQL7, A0A022RTE6, A0A022RTG7, A0A022RTK2, A0A022RTW5, A0A022RUA5, A0A022RW37, A0A022RWA1, A0A022RXZ1, A0A022RYA0, A0A022RYI9
Mixed, incl. Flowering-promoting factor 1, and Small auxin-up RNA: A0A022Q188, A0A022Q2N6, A0A022Q3N2, A0A022Q4L0, A0A022Q656, A0A022Q7J1, A0A022Q8R0, A0A022Q9E7, A0A022QDU3, A0A022QEC3, A0A022QEQ9, A0A022QII6, A0A022QPH1, A0A022QSJ3, A0A022QSU4, A0A022QT22, A0A022QT99, A0A022QTN7, A0A022QUI3, A0A022QUZ4, A0A022QY03, A0A022QYJ9, A0A022QYQ6, A0A022R358, A0A022R3T2, A0A022R6Q4, A0A022R845, A0A022RBG2, A0A022RC20, A0A022RC46, A0A022RCV5, A0A022RCW5, A0A022RDU7, A0A022REE2, A0A022RFV2, A0A022RIW3, A0A022RJV4, A0A022RK97, A0A022RQL7, A0A022RTG7, A0A022RTK2, A0A022RTW5, A0A022RW37, A0A022RWA1, A0A022RXZ1, A0A022RYA0, A0A022RYI9
